Organism: Carpinus fangiana
Source: MapMan bin assignment (PLAZA 5.0)

Genes assigned to this bin (1):
- Cfa005950

MapMan bin: Protein modification > glycosylation > N-linked glycosylation > dolichol-phosphate-linked oligosaccharide precursor assembly > alpha-1,3-mannosyltransferase (ALG3)
Identifier: 18.1.1.4.7
Parent bin: Protein modification > glycosylation > N-linked glycosylation > dolichol-phosphate-linked oligosaccharide precursor assembly
